RNA processing > pre-mRNA splicing > U2-type-intron-specific major spliceosome > U5 small nuclear ribonucleoprotein particle (snRNP)
Chlamydomonas reinhardtii, MapMan bin assignment (PLAZA 5.0)

Identifier: 16.2.1.4
Parent bin: RNA processing > pre-mRNA splicing > U2-type-intron-specific major spliceosome
Child terms with annotated genes: RNA processing > pre-mRNA splicing > U2-type-intron-specific major spliceosome > U5 small nuclear ribonucleoprotein particle (snRNP) > protein factor (U5-15kDa/YLS8) (1); RNA processing > pre-mRNA splicing > U2-type-intron-specific major spliceosome > U5 small nuclear ribonucleoprotein particle (snRNP) > protein factor (SNU114/U5-116kDa) (1); RNA processing > pre-mRNA splicing > U2-type-intron-specific major spliceosome > U5 small nuclear ribonucleoprotein particle (snRNP) > protein factor (snRNP40/U5-40kDa) (1); RNA processing > pre-mRNA splicing > U2-type-intron-specific major spliceosome > U5 small nuclear ribonucleoprotein particle (snRNP) > protein factor (PRPF8/SUS2) (1); RNA processing > pre-mRNA splicing > U2-type-intron-specific major spliceosome > U5 small nuclear ribonucleoprotein particle (snRNP) > protein factor (PRPF6/PRP1/STA1) (1)

RNA processing > pre-mRNA splicing > U2-type-intron-specific major spliceosome > U5 small nuclear ribonucleoprotein particle (snRNP) > protein factor (U5-15kDa/YLS8) (1):
CHLRE_01g055416v5

RNA processing > pre-mRNA splicing > U2-type-intron-specific major spliceosome > U5 small nuclear ribonucleoprotein particle (snRNP) > protein factor (SNU114/U5-116kDa) (1):
- CHLRE_17g737250v5 (uncharacterized protein)

RNA processing > pre-mRNA splicing > U2-type-intron-specific major spliceosome > U5 small nuclear ribonucleoprotein particle (snRNP) > protein factor (snRNP40/U5-40kDa) (1):
CHLRE_06g255400v5

RNA processing > pre-mRNA splicing > U2-type-intron-specific major spliceosome > U5 small nuclear ribonucleoprotein particle (snRNP) > protein factor (PRPF8/SUS2) (1):
- CHLRE_01g016050v5 (uncharacterized protein)

RNA processing > pre-mRNA splicing > U2-type-intron-specific major spliceosome > U5 small nuclear ribonucleoprotein particle (snRNP) > protein factor (PRPF6/PRP1/STA1) (1):
CHLRE_14g633650v5
